# Slc16a4
Organism: Mus musculus (translated from human by orthology)
Modification: phosphorylation
Evidence: text mining, prediction, high-throughput screens or automatic expansion of pathway diagrams; not curated as such by hand; the effect may be indirect
Protein name: Probable monocarboxylate transporter 5

Proteins and sites reported downstream:
1. Rela: Ser534 [REACH; PMID 34093533]; Ser538 [REACH; PMID 34093533]